Pathway: Lipoic acid metabolism - Roseomonas sp. FDAARGOS_362
KEGG pathway ros00785
Organism: Roseomonas sp. FDAARGOS_362 (Prokaryotes > Bacteria > Alphaproteobacteria > Roseomonas)
Derived from the reference map by orthology, which does not show that the pathway is active here.
Class: Metabolism > Metabolism of cofactors and vitamins

## Pyruvate oxidation, pyruvate => acetyl-CoA (module M00307, complete in this genome)
Step 1: Pyruvate + Thiamin diphosphate => 2-(alpha-Hydroxyethyl)thiamine diphosphate. Pyruvate + Thiamin diphosphate <=> 2-(alpha-Hydroxyethyl)thiamine diphosphate + CO2 (R00014, EC 1.2.4.1). Catalysed by pyruvate dehydrogenase E1 component subunit alpha: pdhA (CTJ15_08410); pyruvate dehydrogenase E1 component subunit beta: CTJ15_08415.
Step 2: 2-(alpha-Hydroxyethyl)thiamine diphosphate + Enzyme N6-(lipoyl)lysine <=> [Dihydrolipoyllysine-residue acetyltransferase] S-acetyldihydrolipoyllysine + Thiamin diphosphate (R03270, EC 1.2.4.1). Catalysed by pyruvate dehydrogenase E1 component subunit alpha: pdhA; pyruvate dehydrogenase E1 component subunit beta: CTJ15_08415.
Step 3: [Dihydrolipoyllysine-residue acetyltransferase] S-acetyldihydrolipoyllysine => Acetyl-CoA + Enzyme N6-(dihydrolipoyl)lysine. Acetyl-CoA + Enzyme N6-(dihydrolipoyl)lysine <=> CoA + [Dihydrolipoyllysine-residue acetyltransferase] S-acetyldihydrolipoyllysine (R02569, EC 2.3.1.12). Catalysed by pyruvate dehydrogenase E2 component (dihydrolipoyllysine-residue acetyltransferase): CTJ15_08420.
  Alternative to steps 1-3: Pyruvate => Acetyl-CoA. Pyruvate + CoA + NAD+ <=> Acetyl-CoA + CO2 + NADH + H+ (R00209, EC 1.2.1.104). Catalysed by pyruvate dehydrogenase E1 component subunit alpha: pdhA; pyruvate dehydrogenase E1 component subunit beta: CTJ15_08415; dihydrolipoyl dehydrogenase: lpdA (CTJ15_08435), CTJ15_14665; pyruvate dehydrogenase E2 component (dihydrolipoyllysine-residue acetyltransferase): CTJ15_08420.
Step 4: Enzyme N6-(dihydrolipoyl)lysine <=> Enzyme N6-(lipoyl)lysine. Enzyme N6-(dihydrolipoyl)lysine + NAD+ <=> Enzyme N6-(lipoyl)lysine + NADH + H+ (R07618, EC 1.8.1.4). Catalysed by dihydrolipoyl dehydrogenase: lpdA, CTJ15_14665.

## Lipoic acid biosynthesis, plants and bacteria, octanoyl-ACP => dihydrolipoyl-E2/H (module M00881, complete in this genome)
Step 1: Octanoyl-[acp] => [Lipoyl-carrier protein E2]-N6-octanoyl-L-lysine. Octanoyl-[acp] + Lipoyl-carrier protein E2 <=> [Lipoyl-carrier protein E2]-N6-octanoyl-L-lysine + Acyl-carrier protein (R12427, EC 2.3.1.181). Catalysed by lipoyl(octanoyl) transferase: CTJ15_11830.
Step 2: [Lipoyl-carrier protein E2]-N6-octanoyl-L-lysine => Enzyme N6-(dihydrolipoyl)lysine. [Lipoyl-carrier protein E2]-N6-octanoyl-L-lysine + [Fe-S] cluster scaffold protein carrying a [4Fe-4S]2+ cluster + 2 S-Adenosyl-L-methionine + 2 Reduced [2Fe-2S] ferredoxin + 8 H+ <=> Enzyme N6-(dihydrolipoyl)lysine + [Fe-S] cluster scaffold protein + 2 Hydrogen sulfide + 4 Fe2+ + 2 L-Methionine + 2 5'-Deoxyadenosine + 2 Oxidized [2Fe-2S] ferredoxin (R12423, EC 2.8.1.8). Catalysed by lipoyl synthase: lipA (CTJ15_08440).
Step 3: From the substrate of step 1: Octanoyl-[acp] => [Glycine cleavage system H]-N6-octanoyl-L-lysine. Octanoyl-[acp] + Glycine cleavage system H <=> [Glycine cleavage system H]-N6-octanoyl-L-lysine + Acyl-carrier protein (R12428, EC 2.3.1.181). Catalysed by lipoyl(octanoyl) transferase: CTJ15_11830.
Step 4: [Glycine cleavage system H]-N6-octanoyl-L-lysine => Dihydrolipoylprotein. [Glycine cleavage system H]-N6-octanoyl-L-lysine + [Fe-S] cluster scaffold protein carrying a [4Fe-4S]2+ cluster + 2 S-Adenosyl-L-methionine + 2 Reduced [2Fe-2S] ferredoxin + 8 H+ <=> Dihydrolipoylprotein + [Fe-S] cluster scaffold protein + 2 Hydrogen sulfide + 4 Fe2+ + 2 L-Methionine + 2 5'-Deoxyadenosine + 2 Oxidized [2Fe-2S] ferredoxin (R12424, EC 2.8.1.8). Catalysed by lipoyl synthase: lipA.

## Glycine cleavage system (module M00621, complete in this genome)
Step 1: Glycine + Lipoylprotein <=> [Protein]-S8-aminomethyldihydrolipoyllysine + CO2 (R03425, EC 1.4.4.2). Catalysed by glycine cleavage system P protein (glycine dehydrogenase): gcvP (CTJ15_21490).
Step 2: [Protein]-S8-aminomethyldihydrolipoyllysine + Tetrahydrofolate <=> Dihydrolipoylprotein + 5,10-Methylenetetrahydrofolate + Ammonia (R04125, EC 2.1.2.10). Catalysed by glycine cleavage system T protein (aminomethyltransferase): CTJ15_21480.
Step 3: Dihydrolipoylprotein <=> Lipoylprotein. Dihydrolipoylprotein + NAD+ <=> Lipoylprotein + NADH + H+ (R03815, EC 1.8.1.4). Catalysed by dihydrolipoyl dehydrogenase: lpdA, CTJ15_14665.
Step 4: From the substrate of step 2: Glycine + Tetrahydrofolate => Ammonia + 5,10-Methylenetetrahydrofolate. Glycine + Tetrahydrofolate + NAD+ <=> 5,10-Methylenetetrahydrofolate + Ammonia + CO2 + NADH + H+ (R01221, EC 1.4.1.27). Catalysed by glycine cleavage system P protein (glycine dehydrogenase): gcvP; dihydrolipoyl dehydrogenase: lpdA, CTJ15_14665; glycine cleavage system T protein (aminomethyltransferase): CTJ15_21480; glycine cleavage system H protein: gcvH (CTJ15_21485).

## Further reactions
  2-Oxoglutarate + Thiamin diphosphate => 3-Carboxy-1-hydroxypropyl-ThPP. 2-Oxoglutarate + Thiamin diphosphate <=> 3-Carboxy-1-hydroxypropyl-ThPP + CO2 (R00621, EC 1.2.4.2). Catalysed by 2-oxoglutarate dehydrogenase E1 component: sucA (CTJ15_14715).
  3-Carboxy-1-hydroxypropyl-ThPP + Enzyme N6-(lipoyl)lysine <=> [Dihydrolipoyllysine-residue succinyltransferase] S-succinyldihydrolipoyllysine + Thiamin diphosphate (R03316, EC 1.2.4.2). Catalysed by 2-oxoglutarate dehydrogenase E1 component: sucA.
  [Dihydrolipoyllysine-residue succinyltransferase] S-glutaryldihydrolipoyllysine => Enzyme N6-(dihydrolipoyl)lysine + Glutaryl-CoA. Glutaryl-CoA + Enzyme N6-(dihydrolipoyl)lysine <=> CoA + [Dihydrolipoyllysine-residue succinyltransferase] S-glutaryldihydrolipoyllysine (R02571, EC 2.3.1.61). Catalysed by 2-oxoglutarate dehydrogenase E2 component (dihydrolipoamide succinyltransferase): CTJ15_14710.
  [Dihydrolipoyllysine-residue succinyltransferase] S-succinyldihydrolipoyllysine => Succinyl-CoA + Enzyme N6-(dihydrolipoyl)lysine. Succinyl-CoA + Enzyme N6-(dihydrolipoyl)lysine <=> CoA + [Dihydrolipoyllysine-residue succinyltransferase] S-succinyldihydrolipoyllysine (R02570, EC 2.3.1.61). Catalysed by 2-oxoglutarate dehydrogenase E2 component (dihydrolipoamide succinyltransferase): CTJ15_14710.
  (R)-Lipoate => Lipoyl-AMP. ATP + (R)-Lipoate <=> Diphosphate + Lipoyl-AMP (R07770, EC 6.3.1.20). Catalysed by lipoate---protein ligase: CTJ15_01590.
  Octanoic acid => [Lipoyl-carrier protein E2]-N6-octanoyl-L-lysine. ATP + Octanoic acid + Lipoyl-carrier protein E2 <=> [Lipoyl-carrier protein E2]-N6-octanoyl-L-lysine + AMP + Diphosphate (R12429, EC 6.3.1.20). Catalysed by lipoate---protein ligase: CTJ15_01590.
  (R)-Lipoate => Lipoylprotein. ATP + (R)-Lipoate + Glycine cleavage system H <=> Lipoylprotein + AMP + Diphosphate (R12433, EC 6.3.1.20). Catalysed by lipoate---protein ligase: CTJ15_01590.
  Dihydrolipoate => Dihydrolipoyl-AMP. ATP + Dihydrolipoate <=> Dihydrolipoyl-AMP + Diphosphate (R12434). Catalysed by lipoate---protein ligase: CTJ15_01590.
  (R)-Lipoate => Enzyme N6-(lipoyl)lysine. ATP + (R)-Lipoate + Lipoyl-carrier protein E2 <=> Enzyme N6-(lipoyl)lysine + AMP + Diphosphate (R12449, EC 6.3.1.20). Catalysed by lipoate---protein ligase: CTJ15_01590.

## Compounds on the reference map, across all species
CO2; Ammonia; Pyruvate; Acetyl-CoA; 2-Oxoglutarate; Glycine; Thiamin diphosphate; Succinyl-CoA; Tetrahydrofolate; 3-Methyl-2-oxobutanoic acid; 5,10-Methylenetetrahydrofolate; 4-Methyl-2-oxopentanoate; 2-Oxoadipate; Glutaryl-CoA; 2-Methylpropanoyl-CoA; (S)-3-Methyl-2-oxopentanoic acid; [Protein]-S8-aminomethyldihydrolipoyllysine; Octanoyl-CoA; Lipoylprotein; Dihydrolipoate; 3-Methylbutanoyl-CoA; Dihydrolipoylprotein; 2-(alpha-Hydroxyethyl)thiamine diphosphate; 3-Carboxy-1-hydroxypropyl-ThPP; Octanoyl-[acp]; [Dihydrolipoyllysine-residue succinyltransferase] S-glutaryldihydrolipoyllysine; Octanoic acid; Enzyme N6-(lipoyl)lysine; Enzyme N6-(dihydrolipoyl)lysine; 3-Methyl-1-hydroxybutyl-ThPP; [Dihydrolipoyllysine-residue (2-methylpropanoyl)transferase] S-(3-methylbutanoyl)dihydrolipoyllysine; 2-Methyl-1-hydroxypropyl-ThPP; [Dihydrolipoyllysine-residue (2-methylpropanoyl)transferase] S-(2-methylpropanoyl)dihydrolipoyllysine; 2-Methyl-1-hydroxybutyl-ThPP; [Dihydrolipoyllysine-residue (2-methylpropanoyl)transferase] S-(2-methylbutanoyl)dihydrolipoyllysine; (S)-2-Methylbutanoyl-CoA; Lipoyl-AMP; (R)-Lipoate; [Dihydrolipoyllysine-residue succinyltransferase] S-succinyldihydrolipoyllysine; [Dihydrolipoyllysine-residue acetyltransferase] S-acetyldihydrolipoyllysine; [Glycine cleavage system H]-N6-octanoyl-L-lysine; [Lipoyl-carrier protein E2]-N6-octanoyl-L-lysine; Dihydrolipoyl-AMP; 4-Carboxy-1-hydroxybutyryl-ThPP

## Modules complete in this genome
  Glycine cleavage system (M00621)
  Pyruvate oxidation, pyruvate => acetyl-CoA (M00307)
  Lipoic acid biosynthesis, plants and bacteria, octanoyl-ACP => dihydrolipoyl-E2/H (M00881)

## Related pathways
  Citrate cycle (TCA cycle); Fatty acid biosynthesis; Glycine, serine and threonine metabolism; Valine, leucine and isoleucine degradation; Lysine degradation; Pyruvate metabolism
